Organism: Brachypodium distachyon
Source: MapMan bin assignment (PLAZA 5.0)

Component SRP19 (3):
- LOC100822917 (signal recognition particle 19 kDa protein)
- LOC100845655 (signal recognition particle 19 kDa protein)
- LOC100822604 (signal recognition particle 19 kDa protein)

Component SRP72 (1):
- LOC100832940 (signal recognition particle subunit SRP72)

Component SRP9 (1):
LOC100840601

Component SRP14 (1):
- LOC100824654 (signal recognition particle 14 kDa protein)

Component SRP54 (2):
LOC100844770 LOC100838381

Component SRP68 (1):
- LOC100830023 (signal recognition particle subunit SRP68)

MapMan bin: Protein translocation > endoplasmic reticulum > co-translational insertion system > SRP (signal recognition particle) complex
Identifier: 23.3.1.1
Parent bin: Protein translocation > endoplasmic reticulum > co-translational insertion system
Child terms with annotated genes: Protein translocation > endoplasmic reticulum > co-translational insertion system > SRP (signal recognition particle) complex > component SRP19 (3); Protein translocation > endoplasmic reticulum > co-translational insertion system > SRP (signal recognition particle) complex > component SRP72 (1); Protein translocation > endoplasmic reticulum > co-translational insertion system > SRP (signal recognition particle) complex > component SRP9 (1); Protein translocation > endoplasmic reticulum > co-translational insertion system > SRP (signal recognition particle) complex > component SRP14 (1); Protein translocation > endoplasmic reticulum > co-translational insertion system > SRP (signal recognition particle) complex > component SRP54 (2); Protein translocation > endoplasmic reticulum > co-translational insertion system > SRP (signal recognition particle) complex > component SRP68 (1)
